Pyruvate oxidation in Niastella koreensis GR20-10

Genome GCF_000246855.1 (Bacteroidota); 7 of 10 orthologous groups present.

- AcoB, Pyruvate/2-oxoglutarate/acetoin dehydrogenase complex, dehydrogenase (E1) component, beta subunit (COG0022; EC 1.2.4.1): NIAKO_RS00910 (WP_014216498.1, 688 aa), NIAKO_RS01435 (WP_014216602.1, 797 aa), NIAKO_RS07825 (WP_014217874.1, 328 aa), NIAKO_RS11295 (WP_014218547.1, 331 aa), NIAKO_RS31745 (WP_014222586.1, 667 aa)
- AceF, Pyruvate/2-oxoglutarate dehydrogenase complex, dihydrolipoamide acyltransferase (E2) component (COG0508; EC 2.3.1.12): NIAKO_RS11290 (WP_014218546.1, 359 aa), NIAKO_RS21655 (WP_014220588.1, 457 aa), NIAKO_RS24765 (WP_014221192.1, 413 aa), NIAKO_RS27175 (WP_014221669.1, 553 aa)
- PorA, Pyruvate:ferredoxin oxidoreductase or related 2-oxoacid:ferredoxin oxidoreductase, alpha subunit (COG0674; EC 1.2.7.1): NIAKO_RS06185 (WP_014217544.1, 1193 aa), NIAKO_RS32690 (WP_014222778.1, 618 aa)
- PorB, Pyruvate:ferredoxin oxidoreductase or related 2-oxoacid:ferredoxin oxidoreductase, beta subunit (COG1013; EC 1.2.7.1): NIAKO_RS06185 (WP_014217544.1, 1193 aa), NIAKO_RS32050 (WP_014222648.1, 341 aa)
- PorG, Pyruvate:ferredoxin oxidoreductase or related 2-oxoacid:ferredoxin oxidoreductase, gamma subunit (COG1014; EC 1.2.7.1): NIAKO_RS06185 (WP_014217544.1, 1193 aa), NIAKO_RS32690 (WP_014222778.1, 618 aa)
- AcoA, TPP-dependent pyruvate or acetoin dehydrogenase subunit alpha (COG1071; EC 1.2.4.1): NIAKO_RS00910 (WP_014216498.1, 688 aa), NIAKO_RS01435 (WP_014216602.1, 797 aa), NIAKO_RS09980 (WP_041348364.1, 331 aa), NIAKO_RS11300 (WP_014218548.1, 332 aa), NIAKO_RS31745 (WP_014222586.1, 667 aa)
- PorD, Pyruvate:ferredoxin oxidoreductase or related 2-oxoacid:ferredoxin oxidoreductase, delta subunit (COG1144; EC 1.2.7.1): NIAKO_RS06190 (WP_014217545.1, 540 aa)
Not found in this genome: PflD (COG1882), AceE (COG2609), PDC1 (COG3961)
